A KEGG organism pathway
Organism: Macrococcoides bohemicum (Prokaryotes > Bacteria > Bacilli > Macrococcoides)
The steps and any description are KEGG's general ones. This genome's genes are matched to them by orthology.

Reactions:
Chloroacetic acid => Glycolate. Chloroacetic acid + H2O <=> Glycolate + Hydrochloric acid (R05287, EC 3.8.1.2). Catalysed by 2-haloacid dehalogenase: HT586_09200.
4-Chlorocatechol => 5-Chloro-2-hydroxymuconic semialdehyde. 4-Chlorocatechol + Oxygen <=> 5-Chloro-2-hydroxymuconic semialdehyde (R05406, EC 1.13.11.2). Catalysed by catechol 2,3-dioxygenase: HT586_10635.

Name of this pathway: Chlorocyclohexane and chlorobenzene degradation - Macrococcoides bohemicum
KEGG pathway mboe00361
Class: Metabolism > Xenobiotics biodegradation and metabolism
